MapMan bin: Protein biosynthesis > aminoacyl-tRNA synthetase activities > leucine-tRNA ligase
Species: Punica granatum
Database: MapMan bin assignment (PLAZA 5.0)
Identifier: 17.2.12
Parent bin: Protein biosynthesis > aminoacyl-tRNA synthetase activities

Genes assigned to this bin (2):
- PGR042G0883
- PGR042G2674
